# Cell cycle organisation > organellar DNA replication > single-stranded DNA (ssDNA) maintenance > ssDNA-binding protein (SSB)

Organism: Elaeis guineensis
Source: MapMan bin assignment (PLAZA 5.0)

Genes assigned to this bin (3):
- p5.00_sc00008_p0204
- p5.00_sc00048_p0036
- p5.00_sc00061_p0071

Identifier: 13.5.5.1
Parent bin: Cell cycle organisation > organellar DNA replication > single-stranded DNA (ssDNA) maintenance
